A KEGG organism pathway
Organism: Acidithiobacillus ferridurans (Prokaryotes > Bacteria > other Pseudomonadota > Acidithiobacillus)
Projected from a reference pathway through KEGG orthologs, so not all of it need apply to this organism.

Reaction sequence 1
1. Chorismate <=> 4-Hydroxybenzoate. 4-Hydroxybenzoate + Pyruvate <=> Chorismate (R01302, EC 4.1.3.40). Catalysed by chorismate lyase: AFERRID_18250; chorismate lyase / 3-hydroxybenzoate synthase: AFERRID_20270.
2. 4-Hydroxybenzoate + all-trans-Polyprenyl diphosphate => 4-Hydroxy-3-polyprenylbenzoate. all-trans-Polyprenyl diphosphate + 4-Hydroxybenzoate <=> 4-Hydroxy-3-polyprenylbenzoate + Diphosphate (R05000, EC 2.5.1.39). Catalysed by 4-hydroxybenzoate polyprenyltransferase: AFERRID_18240.
3. 4-Hydroxy-3-polyprenylbenzoate => 2-Polyprenylphenol. 2-Polyprenylphenol + CO2 <=> 4-Hydroxy-3-polyprenylbenzoate (R04985, EC 4.1.1.98). Catalysed by 4-hydroxy-3-polyprenylbenzoate decarboxylase: AFERRID_04410; flavin prenyltransferase: AFERRID_18860.
4. 2-Polyprenylphenol => 2-Polyprenyl-6-hydroxyphenol. 2-Polyprenylphenol + NADPH + H+ + Oxygen <=> 2-Polyprenyl-6-hydroxyphenol + NADP+ + H2O (R08768, EC 1.14.13.240). Catalysed by 2-polyprenylphenol 6-hydroxylase: AFERRID_04470.
5. 2-Polyprenyl-6-hydroxyphenol => 2-Polyprenyl-6-methoxyphenol. 2-Polyprenyl-6-hydroxyphenol + S-Adenosyl-L-methionine <=> 2-Polyprenyl-6-methoxyphenol + S-Adenosyl-L-homocysteine (R08769, EC 2.1.1.222). Catalysed by 2-polyprenyl-6-hydroxyphenyl methylase / 3-demethylubiquinone-9 3-methyltransferase: AFERRID_27940.
6. 2-Polyprenyl-6-methoxyphenol => 2-Methoxy-6-all-trans-polyprenyl-1,4-benzoquinol. 2-Polyprenyl-6-methoxyphenol + Oxygen <=> 2-Methoxy-6-all-trans-polyprenyl-1,4-benzoquinol + H2O (R12658, EC 1.14.13.-). Catalysed by 2-octaprenyl-6-methoxyphenol hydroxylase: AFERRID_04460.
7. 2-Methoxy-6-all-trans-polyprenyl-1,4-benzoquinol => 5-Methoxy-2-methyl-3-(all-trans-polyprenyl)benzene-1,4-diol. S-Adenosyl-L-methionine + 2-Methoxy-6-all-trans-polyprenyl-1,4-benzoquinol <=> S-Adenosyl-L-homocysteine + 5-Methoxy-2-methyl-3-(all-trans-polyprenyl)benzene-1,4-diol (R09737, EC 2.1.1.201). Catalysed by demethylmenaquinone methyltransferase / 2-methoxy-6-polyprenyl-1,4-benzoquinol methylase: AFERRID_11090.
8. 5-Methoxy-2-methyl-3-(all-trans-polyprenyl)benzene-1,4-diol => 3-Demethylubiquinol. 5-Methoxy-2-methyl-3-(all-trans-polyprenyl)benzene-1,4-diol + Reduced acceptor + Oxygen <=> 3-Demethylubiquinol + Acceptor + H2O (R12067, EC 1.14.99.60). Catalysed by 3-demethoxyubiquinol 3-hydroxylase: AFERRID_15510.
9. 3-Demethylubiquinol => Ubiquinol. S-Adenosyl-L-methionine + 3-Demethylubiquinol <=> S-Adenosyl-L-homocysteine + Ubiquinol (R12657, EC 2.1.1.64). Catalysed by 2-polyprenyl-6-hydroxyphenyl methylase / 3-demethylubiquinone-9 3-methyltransferase: AFERRID_27940.

Reaction sequence 2
1. Chorismate <=> 4-Hydroxybenzoate. Reaction R01302 (AFERRID_18250, AFERRID_20270), as in step 1 of reaction sequence 1.
2. 4-Hydroxybenzoate + all-trans-Polyprenyl diphosphate => 4-Hydroxy-3-polyprenylbenzoate. Reaction R05000 (AFERRID_18240), as in step 2 of reaction sequence 1.
3. 4-Hydroxy-3-polyprenylbenzoate => 2-Polyprenylphenol. Reaction R04985 (AFERRID_04410, AFERRID_18860), as in step 3 of reaction sequence 1.
4. 2-Polyprenylphenol => 2-Polyprenyl-6-hydroxyphenol. 2-Polyprenylphenol + Prephenate + Acceptor <=> 2-Polyprenyl-6-hydroxyphenol + Phenylpyruvate + CO2 + Reduced acceptor (R13439, EC 1.97.1.15). Catalysed by 2-(all-trans-polyprenyl)phenol 6-hydroxylase (prephenate) UbiU: AFERRID_06780; 2-(all-trans-polyprenyl)phenol 6-hydroxylase (prephenate) UbiV: AFERRID_06770.
5. 2-Polyprenyl-6-hydroxyphenol => 2-Polyprenyl-6-methoxyphenol. Reaction R08769 (AFERRID_27940), as in step 5 of reaction sequence 1.
6. 2-Polyprenyl-6-methoxyphenol => 2-Methoxy-6-all-trans-polyprenyl-1,4-benzoquinol. 2-Polyprenyl-6-methoxyphenol + Prephenate + Acceptor <=> 2-Methoxy-6-all-trans-polyprenyl-1,4-benzoquinol + Phenylpyruvate + CO2 + Reduced acceptor (R13440, EC 1.97.1.15). Catalysed by 2-(all-trans-polyprenyl)phenol 6-hydroxylase (prephenate) UbiU: AFERRID_06780; 2-(all-trans-polyprenyl)phenol 6-hydroxylase (prephenate) UbiV: AFERRID_06770.
7. 2-Methoxy-6-all-trans-polyprenyl-1,4-benzoquinol => 5-Methoxy-2-methyl-3-(all-trans-polyprenyl)benzene-1,4-diol. Reaction R09737 (AFERRID_11090), as in step 7 of reaction sequence 1.
8. 5-Methoxy-2-methyl-3-(all-trans-polyprenyl)benzene-1,4-diol => 3-Demethylubiquinol. 5-Methoxy-2-methyl-3-(all-trans-polyprenyl)benzene-1,4-diol + Prephenate + Acceptor <=> 3-Demethylubiquinol + Phenylpyruvate + CO2 + Reduced acceptor (R13441, EC 1.97.1.15). Catalysed by 2-(all-trans-polyprenyl)phenol 6-hydroxylase (prephenate) UbiU: AFERRID_06780; 2-(all-trans-polyprenyl)phenol 6-hydroxylase (prephenate) UbiV: AFERRID_06770.
9. 3-Demethylubiquinol => Ubiquinol. Reaction R12657 (AFERRID_27940), as in step 9 of reaction sequence 1.

Further reactions
  Demethylmenaquinol => Menaquinol. Demethylmenaquinol + S-Adenosyl-L-methionine <=> Menaquinol + S-Adenosyl-L-homocysteine (R09736, EC 2.1.1.163). Catalysed by demethylmenaquinone methyltransferase / 2-methoxy-6-polyprenyl-1,4-benzoquinol methylase: AFERRID_11090.
  Phylloquinone => Phylloquinol. Phylloquinone + NADH + H+ <=> Phylloquinol + NAD+ (R03816, EC 1.6.5.2). Catalysed by NAD(P)H dehydrogenase (quinone): AFERRID_16950, AFERRID_27210.
  Links 2-Polyprenyl-3-methyl-6-methoxy-1,4-benzoquinone and 2-Polyprenyl-3-methyl-5-hydroxy-6-methoxy-1,4-benzoquinone. 2-Polyprenyl-3-methyl-6-methoxy-1,4-benzoquinone + Reduced acceptor + Oxygen <=> 2-Polyprenyl-3-methyl-5-hydroxy-6-methoxy-1,4-benzoquinone + Acceptor + H2O (R08775, EC 1.14.13.-). Catalysed by 3-demethoxyubiquinol 3-hydroxylase: AFERRID_15510.
  Menaquinone => Menaquinol. Menaquinone + H+ + NADH <=> Menaquinol + NAD+ (R02964, EC 1.6.5.2). Catalysed by NAD(P)H dehydrogenase (quinone): AFERRID_16950, AFERRID_27210.
  2-Polyprenyl-6-methoxyphenol + Oxygen <=> 2-Polyprenyl-6-methoxy-1,4-benzoquinone + H2O (R08773, EC 1.14.13.-). Catalysed by 2-octaprenyl-6-methoxyphenol hydroxylase: AFERRID_04460.
  2-Polyprenyl-6-methoxy-1,4-benzoquinone + S-Adenosyl-L-methionine <=> 2-Polyprenyl-3-methyl-6-methoxy-1,4-benzoquinone + S-Adenosyl-L-homocysteine (R08774). Catalysed by demethylmenaquinone methyltransferase / 2-methoxy-6-polyprenyl-1,4-benzoquinol methylase: AFERRID_11090.

Other genes on the map
  AFERRID_06790: hypothetical protein [K24843]

Name of this pathway: Ubiquinone and other terpenoid-quinone biosynthesis - Acidithiobacillus ferridurans
KEGG pathway afj00130
Class: Metabolism > Metabolism of cofactors and vitamins

Modules complete in this genome
  Ubiquinone biosynthesis, prokaryotes, chorismate (+ polyprenyl-PP) => ubiquinol (M00117)
  Ubiquinone biosynthesis, O2-independent, prokaryotes, chorismate (+ polyprenyl-PP) => ubiquinol (M00989)
